B Cell Activation

Organism: Dictyostelium discoideum
Source: Reactome R-DDI-983705

Inferred computationally, by protein orthology, from the curated human pathway; names of forms and residue numbers follow that pathway's proteins.

Parent pathway: Adaptive Immune System
Contains the pathways:
- Antigen activates B Cell Receptor (BCR) leading to generation of second messengers
- Downstream signaling events of B Cell Receptor (BCR)

PMID: 20192804, 16849466, 10648173, 803528, 8163536, 15509800, 7592958, 1376928, 18187424, 19249086, 19909372, 15489917, 7927516, 18596693, 1081164, 7538118, 2011584, 19065780, 7688784, 8306975, 20206686, 8580068, 18818202, 1702903, 1375264, 4589993, 17052215, 11901194, 7524079, 6335036

Members (sub-pathways included) (44): DDB_G0280437, DDB_G0281265, DDB_G0288795, DDB_G0293786, DDB_G0295681, fkbp1, gefA, gefAA, gefB, gefBB, gefC, gefD, gefE, gefF, gefG, gefH, gefI, gefJ, gefK, gefL, gefM, gefO, gefP, gefQ, gefR, gefS, gefV, gefW, gefY, pkbA, plc, rasB, rasC, rasD, rasG, rasS, rasU, rasV, rasW, rasX, rasY, rasZ, rsmA, rsmB